EMBL GEMs Chryseobacterium palustre DSM 21579: Glycerophospholipid metabolism
Organism: Chryseobacterium palustre DSM 21579
86 reactions and 11 genes.
The model file names no subsystems; reactions are grouped by the subsystem or pathway that their identifiers have in BiGG, VMH, KEGG or MetaCyc, so a group may be only a fragment of its pathway.

1. 2-acyl-glycerophospho-ethanolamine acyltransferase (n-C12:0) (2AGPEAT120)
   2-Acyl-sn-glycero-3-phosphoethanolamine (n-C12:0) + ATP + Dodecanoate (n-C12:0) → AMP + Phosphatidylethanolamine (didodecanoyl, n-C12:0) + Diphosphate  (cytosol)
   Genes: WP_027377771.1

2. 2-acyl-glycerophospho-ethanolamine acyltransferase (n-C14:0) (2AGPEAT140)
   2-Acyl-sn-glycero-3-phosphoethanolamine (n-C14:0) + ATP + Tetradecanoate (n-C14:0) → AMP + Phosphatidylethanolamine (ditetradecanoyl, n-C14:0) + Diphosphate  (cytosol)
   Genes: WP_027377771.1

3. 2-acyl-glycerophospho-ethanolamine acyltransferase (n-C16:0) (2AGPEAT160), EC 2.3.1.40
   2-Acyl-sn-glycero-3-phosphoethanolamine (n-C16:0) + ATP + Hexadecanoate (n-C16:0) → AMP + Phosphatidylethanolamine (dihexadecanoyl, n-C16:0) + Diphosphate  (cytosol)
   Genes: WP_027377771.1

4. 2-acyl-glycerophospho-glycerol acyltransferase (n-C12:0) (2AGPGAT120)
   2-Acyl-sn-glycero-3-phosphoglycerol (n-C12:0) + ATP + Dodecanoate (n-C12:0) → AMP + Phosphatidylglycerol (didodecanoyl, n-C12:0) + Diphosphate  (cytosol)
   Genes: WP_027377771.1

5. 2-acyl-glycerophospho-glycerol acyltransferase (n-C14:0) (2AGPGAT140)
   2-Acyl-sn-glycero-3-phosphoglycerol (n-C14:0) + ATP + Tetradecanoate (n-C14:0) → AMP + Phosphatidylglycerol (ditetradecanoyl, n-C14:0) + Diphosphate  (cytosol)
   Genes: WP_027377771.1

6. 2-acyl-glycerophospho-glycerol acyltransferase (n-C16:0) (2AGPGAT160)
   2-Acyl-sn-glycero-3-phosphoglycerol (n-C16:0) + ATP + Hexadecanoate (n-C16:0) → AMP + Phosphatidylglycerol (dihexadecanoyl, n-C16:0) + Diphosphate  (cytosol)
   Genes: WP_027377771.1

7. Diacylglycerol kinase (n-C12:0) (DAGK120)
   1,2-Diacyl-sn-glycerol (didodecanoyl, n-C12:0) + ATP → ADP + H+ + 1,2-didodecanoyl-sn-glycerol 3-phosphate  (cytosol)
   Genes: WP_027377957.1

8. CDP-diacylglycerol synthetase (n-C12:0) (DASYN120), EC 2.7.7.41
   CTP + H+ + 1,2-didodecanoyl-sn-glycerol 3-phosphate → CDP-1,2-didodecanoylglycerol + Diphosphate  (cytosol)
   Genes: WP_027376760.1 or WP_027376959.1

9. Phosphatidylserine syntase (n-C12:0) (PSSA120), EC 2.7.8.8
   CDP-1,2-didodecanoylglycerol + L-Serine → CMP + H+ + Phosphatidylserine (didodecanoyl, n-C12:0)  (cytosol)
   Genes: WP_027377201.1

10. Phosphatidylserine decarboxylase (n-C12:0) (PSD120), EC 4.1.1.65
   H+ + Phosphatidylserine (didodecanoyl, n-C12:0) → CO2 + Phosphatidylethanolamine (didodecanoyl, n-C12:0)  (cytosol)
   Genes: WP_027376958.1 or WP_084466321.1

11. Diacylglycerol kinase (n-C14:0) (DAGK140)
   1,2-Diacyl-sn-glycerol (ditetradecanoyl, n-C14:0) + ATP → ADP + H+ + 1,2-ditetradecanoyl-sn-glycerol 3-phosphate  (cytosol)
   Genes: WP_027377957.1

12. CDP-diacylglycerol synthetase (n-C14:0) (DASYN140), EC 2.7.7.41
   CTP + H+ + 1,2-ditetradecanoyl-sn-glycerol 3-phosphate → CDP-1,2-ditetradecanoylglycerol + Diphosphate  (cytosol)
   Genes: WP_027376760.1 or WP_027376959.1

13. Phosphatidylserine syntase (n-C14:0) (PSSA140)
   CDP-1,2-ditetradecanoylglycerol + L-Serine → CMP + H+ + Phosphatidylserine (ditetradecanoyl, n-C14:0)  (cytosol)
   Genes: WP_027377201.1

14. Phosphatidylserine decarboxylase (n-C14:0) (PSD140)
   H+ + Phosphatidylserine (ditetradecanoyl, n-C14:0) → CO2 + Phosphatidylethanolamine (ditetradecanoyl, n-C14:0)  (cytosol)
   Genes: WP_027376958.1 or WP_084466321.1

15. Diacylglycerol kinase (n-C16:0) (DAGK160), EC 2.7.1.107
   1,2-Diacyl-sn-glycerol (dihexadecanoyl, n-C16:0) + ATP → ADP + H+ + 1,2-dihexadecanoyl-sn-glycerol 3-phosphate  (cytosol)
   Genes: WP_027377957.1

16. CDP-diacylglycerol synthetase (n-C16:0) (DASYN160), EC 2.7.7.41
   CTP + H+ + 1,2-dihexadecanoyl-sn-glycerol 3-phosphate → CDP-1,2-dihexadecanoylglycerol + Diphosphate  (cytosol)
   Genes: WP_027376760.1 or WP_027376959.1

17. Phosphatidylserine syntase (n-C16:0) (PSSA160), EC 2.7.8.8
   CDP-1,2-dihexadecanoylglycerol + L-Serine → CMP + H+ + Phosphatidylserine (dihexadecanoyl, n-C16:0)  (cytosol)
   Genes: WP_027377201.1

18. Phosphatidylserine decarboxylase (n-C16:0) (PSD160), EC 4.1.1.65
   H+ + Phosphatidylserine (dihexadecanoyl, n-C16:0) → CO2 + Phosphatidylethanolamine (dihexadecanoyl, n-C16:0)  (cytosol)
   Genes: WP_027376958.1 or WP_084466321.1

19. Diacylglycerol kinase (n-C16:1) (DAGK161)
   1,2-Diacyl-sn-glycerol (dihexadec-9-enoyl, n-C16:1) + ATP → ADP + H+ + 1,2-dihexadec-9-enoyl-sn-glycerol 3-phosphate  (cytosol)
   Genes: WP_027377957.1

20. CDP-diacylglycerol synthetase (n-C16:1) (DASYN161), EC 2.7.7.41
   CTP + H+ + 1,2-dihexadec-9-enoyl-sn-glycerol 3-phosphate → CDP-1,2-dihexadec-9-enoylglycerol + Diphosphate  (cytosol)
   Genes: WP_027376760.1 or WP_027376959.1

21. Phosphatidylserine syntase (n-C16:1) (PSSA161), EC 2.7.8.8
   CDP-1,2-dihexadec-9-enoylglycerol + L-Serine → CMP + H+ + Phosphatidylserine (dihexadec-9-enoyl, n-C16:1)  (cytosol)
   Genes: WP_027377201.1

22. Phosphatidylserine decarboxylase (n-C16:1) (PSD161), EC 4.1.1.65
   H+ + Phosphatidylserine (dihexadec-9-enoyl, n-C16:1) → CO2 + Phosphatidylethanolamine (dihexadec-9enoyl, n-C16:1)  (cytosol)
   Genes: WP_027376958.1 or WP_084466321.1

23. Diacylglycerol kinase (n-C18:0) (DAGK180)
   1,2-Diacyl-sn-glycerol (dioctadecanoyl, n-C18:0) + ATP → ADP + H+ + 1,2-dioctadecanoyl-sn-glycerol 3-phosphate  (cytosol)
   Genes: WP_027377957.1

24. CDP-diacylglycerol synthetase (n-C18:0) (DASYN180), EC 2.7.7.41
   CTP + H+ + 1,2-dioctadecanoyl-sn-glycerol 3-phosphate → CDP-1,2-dioctadecanoylglycerol + Diphosphate  (cytosol)
   Genes: WP_027376760.1 or WP_027376959.1

25. Phosphatidylserine syntase (n-C18:0) (PSSA180), EC 2.7.8.8
   CDP-1,2-dioctadecanoylglycerol + L-Serine → CMP + H+ + Phosphatidylserine (dioctadecanoyl, n-C18:0)  (cytosol)
   Genes: WP_027377201.1

26. Phosphatidylserine decarboxylase (n-C18:0) (PSD180), EC 4.1.1.65
   H+ + Phosphatidylserine (dioctadecanoyl, n-C18:0) → CO2 + Phosphatidylethanolamine (dioctadecanoyl, n-C18:0)  (cytosol)
   Genes: WP_027376958.1 or WP_084466321.1

27. Diacylglycerol kinase (n-C18:1) (DAGK181)
   1,2-Diacyl-sn-glycerol (dioctadec-11-enoyl, n-C18:1) + ATP → ADP + H+ + 1,2-dioctadec-11-enoyl-sn-glycerol 3-phosphate  (cytosol)
   Genes: WP_027377957.1

28. CDP-diacylglycerol synthetase (n-C18:1) (DASYN181), EC 2.7.7.41
   CTP + H+ + 1,2-dioctadec-11-enoyl-sn-glycerol 3-phosphate → CDP-1,2-dioctadec-11-enoylglycerol + Diphosphate  (cytosol)
   Genes: WP_027376760.1 or WP_027376959.1

29. Phosphatidylserine syntase (n-C18:1) (PSSA181), EC 2.7.8.8
   CDP-1,2-dioctadec-11-enoylglycerol + L-Serine → CMP + H+ + Phosphatidylserine (dioctadec-11-enoyl, n-C18:1)  (cytosol)
   Genes: WP_027377201.1

30. Phosphatidylserine decarboxylase (n-C18:1) (PSD181), EC 4.1.1.65
   H+ + Phosphatidylserine (dioctadec-11-enoyl, n-C18:1) → CO2 + Phosphatidylethanolamine (dioctadec-11-enoyl, n-C18:1)  (cytosol)
   Genes: WP_027376958.1 or WP_084466321.1

31. Lysophospholipase L2 (2-acylglycerophosphotidate, n-C16:1) (LPLIPAL2A161)
   2-hexadec-9-enoyl-sn-glycerol 3-phosphate + H2O → Glycerol 3-phosphate + 2 H+ + Hexadecenoate (n-C16:1)  (cytosol)

32. Glycerol-3-phosphate acyltransferase (C12:0) (G3PAT120), EC 2.3.1.15
   Dodecanoyl-ACP (n-C12:0ACP) + Glycerol 3-phosphate → 1-dodecanoyl-sn-glycerol 3-phosphate + Acyl carrier protein  (cytosol)

33. 1-tetradecanoyl-sn-glycerol 3-phosphate O-acyltransferase (n-C12:0) (AGPAT120), EC 2.3.1.51
   1-dodecanoyl-sn-glycerol 3-phosphate + Dodecanoyl-ACP (n-C12:0ACP) → Acyl carrier protein + 1,2-didodecanoyl-sn-glycerol 3-phosphate  (cytosol)
   Genes: WP_027376775.1 or WP_027377692.1

34. Glycerol-3-phosphate acyltransferase (C14:0) (G3PAT140), EC 2.3.1.15
   Glycerol 3-phosphate + Myristoyl-ACP (n-C14:0ACP) → 1-tetradecanoyl-sn-glycerol 3-phosphate + Acyl carrier protein  (cytosol)

35. 1-tetradecanoyl-sn-glycerol 3-phosphate O-acyltransferase (n-C14:0) (AGPAT140), EC 2.3.1.51
   1-tetradecanoyl-sn-glycerol 3-phosphate + Myristoyl-ACP (n-C14:0ACP) → Acyl carrier protein + 1,2-ditetradecanoyl-sn-glycerol 3-phosphate  (cytosol)
   Genes: WP_027376775.1 or WP_027377692.1

36. Glycerol-3-phosphate acyltransferase (C14:1) (G3PAT141), EC 2.3.1.15
   Glycerol 3-phosphate + Cis-tetradec-7-enoyl-[acyl-carrier protein] (n-C14:1) → 1-tetradec-7-enoyl-sn-glycerol 3-phosphate + Acyl carrier protein  (cytosol)

37. 1-tetradec-7-enoyl-sn-glycerol 3-phosphate O-acyltransferase (n-C14:1) (AGPAT141), EC 2.3.1.51
   1-tetradec-7-enoyl-sn-glycerol 3-phosphate + Cis-tetradec-7-enoyl-[acyl-carrier protein] (n-C14:1) → Acyl carrier protein + 1,2-ditetradec-7-enoyl-sn-glycerol 3-phosphate  (cytosol)
   Genes: WP_027376775.1

38. CDP-diacylglycerol synthetase (n-C14:1) (DASYN141), EC 2.7.7.41
   CTP + H+ + 1,2-ditetradec-7-enoyl-sn-glycerol 3-phosphate → CDP-1,2-ditetradec-7-enoylglycerol + Diphosphate  (cytosol)
   Genes: WP_027376959.1

39. Phosphatidylserine syntase (n-C14:1) (PSSA141)
   CDP-1,2-ditetradec-7-enoylglycerol + L-Serine → CMP + H+ + Phosphatidylserine (ditetradec-7-enoyl, n-C14:1)  (cytosol)
   Genes: WP_027377201.1

40. Phosphatidylserine decarboxylase (n-C14:1) (PSD141)
   H+ + Phosphatidylserine (ditetradec-7-enoyl, n-C14:1) → CO2 + Phosphatidylethanolamine (ditetradec-7-enoyl, n-C14:1)  (cytosol)
   Genes: WP_027376958.1

41. Glycerol-3-phosphate acyltransferase (C16:0) (G3PAT160), EC 2.3.1.15
   Glycerol 3-phosphate + Palmitoyl-ACP (n-C16:0ACP) → 1-hexadecanoyl-sn-glycerol 3-phosphate + Acyl carrier protein  (cytosol)

42. 1-hexadecanoyl-sn-glycerol 3-phosphate O-acyltransferase (n-C16:0) (AGPAT160), EC 2.3.1.51
   1-hexadecanoyl-sn-glycerol 3-phosphate + Palmitoyl-ACP (n-C16:0ACP) → Acyl carrier protein + 1,2-dihexadecanoyl-sn-glycerol 3-phosphate  (cytosol)
   Genes: WP_027376775.1 or WP_027377144.1 or WP_027377692.1

43. Glycerol-3-phosphate acyltransferase (C16:1) (G3PAT161), EC 2.3.1.15
   Glycerol 3-phosphate + Cis-hexadec-9-enoyl-[acyl-carrier protein] (n-C16:1) → 1-hexadec-9-enoyl-sn-glycerol 3-phosphate + Acyl carrier protein  (cytosol)

44. 1-hexadec-7-enoyl-sn-glycerol 3-phosphate O-acyltransferase (n-C16:1) (AGPAT161), EC 2.3.1.51
   1-hexadec-9-enoyl-sn-glycerol 3-phosphate + Cis-hexadec-9-enoyl-[acyl-carrier protein] (n-C16:1) → Acyl carrier protein + 1,2-dihexadec-9-enoyl-sn-glycerol 3-phosphate  (cytosol)
   Genes: WP_027376775.1 or WP_027377692.1

45. Glycerol-3-phosphate acyltransferase (C18:0) (G3PAT180), EC 2.3.1.15
   Glycerol 3-phosphate + Octadecanoyl-ACP (n-C18:0ACP) → 1-octadecanoyl-sn-glycerol 3-phosphate + Acyl carrier protein  (cytosol)

46. 1-octadecanoyl-sn-glycerol 3-phosphate O-acyltransferase (n-C18:0) (AGPAT180), EC 2.3.1.51
   1-octadecanoyl-sn-glycerol 3-phosphate + Octadecanoyl-ACP (n-C18:0ACP) → Acyl carrier protein + 1,2-dioctadecanoyl-sn-glycerol 3-phosphate  (cytosol)
   Genes: WP_027376775.1 or WP_027377692.1

47. Glycerol-3-phosphate acyltransferase (C18:1) (G3PAT181), EC 2.3.1.15
   Glycerol 3-phosphate + Cis-octadec-11-enoyl-[acyl-carrier protein] (n-C18:1) → 1-octadec-11-enoyl-sn-glycerol 3-phosphate + Acyl carrier protein  (cytosol)

48. 1-octadec-7-enoyl-sn-glycerol 3-phosphate O-acyltransferase (n-C18:1) (AGPAT181), EC 2.3.1.51
   1-octadec-11-enoyl-sn-glycerol 3-phosphate + Cis-octadec-11-enoyl-[acyl-carrier protein] (n-C18:1) → Acyl carrier protein + 1,2-dioctadec-11-enoyl-sn-glycerol 3-phosphate  (cytosol)
   Genes: WP_027376775.1 or WP_027377692.1

49. Glycerol-3-phosphate dehydrogenase (NAD) (G3PD1), EC 1.1.1.94
   Glycerol 3-phosphate + NAD+ ⇌ Dihydroxyacetone phosphate + H+ + NADH  (cytosol)
   Genes: WP_027376450.1

50. 2-acyl-glycerophospho-glycerol acyltransferase (n-C16:1) (2AGPGAT161)
   2-Acyl-sn-glycero-3-phosphoglycerol (n-C16:1) + ATP + Hexadecenoate (n-C16:1) → AMP + Phosphatidylglycerol (dihexadec-9-enoyl, n-C16:1) + Diphosphate  (cytosol)
   Genes: WP_027377771.1

51. Lysophospholipase L2 (2-acylglycerophosphotidate, n-C18:0) (LPLIPAL2A180), EC 3.1.1.5
   2-octadecanoyl-sn-glycerol 3-phosphate + H2O → Glycerol 3-phosphate + 2 H+ + Octadecanoate (n-C18:0)  (cytosol)

52. 2-acyl-glycerophospho-ethanolamine acyltransferase (n-C18:0) (2AGPEAT180), EC 2.3.1.40
   2-Acyl-sn-glycero-3-phosphoethanolamine (n-C18:0) + ATP + Octadecanoate (n-C18:0) → AMP + Phosphatidylethanolamine (dioctadecanoyl, n-C18:0) + Diphosphate  (cytosol)
   Genes: WP_027377771.1

53. 2-acyl-glycerophospho-glycerol acyltransferase (n-C18:0) (2AGPGAT180)
   2-Acyl-sn-glycero-3-phosphoglycerol (n-C18:0) + ATP + Octadecanoate (n-C18:0) → AMP + Phosphatidylglycerol (dioctadecanoyl, n-C18:0) + Diphosphate  (cytosol)
   Genes: WP_027377771.1

54. Lysophospholipase L2 (2-acylglycerophosphotidate, n-C18:1) (LPLIPAL2A181)
   2-octadec-11-enoyl-sn-glycerol 3-phosphate + H2O → Glycerol 3-phosphate + 2 H+ + Octadecenoate (n-C18:1)  (cytosol)

55. 2-acyl-glycerophospho-glycerol acyltransferase (n-C18:1) (2AGPGAT181)
   2-Acyl-sn-glycero-3-phosphoglycerol (n-C18:1) + ATP + Octadecenoate (n-C18:1) → AMP + Phosphatidylglycerol (dioctadec-11-enoyl, n-C18:1) + Diphosphate  (cytosol)
   Genes: WP_027377771.1

56. Lysophospholipase L2 (2-acylglycerophosphoethanolamine, n-C14:1) (LPLIPAL2E141)
   2-Acyl-sn-glycero-3-phosphoethanolamine (n-C14:1) + H2O → Sn-Glycero-3-phosphoethanolamine + H+ + Tetradecenoate (n-C14:1)  (cytosol)

57. Glycerophosphodiester phosphodiesterase (Glycerophosphoethanolamine) (GPDDA2), EC 3.1.4.46
   Sn-Glycero-3-phosphoethanolamine + H2O → Ethanolamine + Glycerol 3-phosphate + H+  (cytosol)

58. 2-acyl-glycerophospho-ethanolamine acyltransferase (n-C14:1) (2AGPEAT141)
   2-Acyl-sn-glycero-3-phosphoethanolamine (n-C14:1) + ATP + Tetradecenoate (n-C14:1) → AMP + Phosphatidylethanolamine (ditetradec-7-enoyl, n-C14:1) + Diphosphate  (cytosol)
   Genes: WP_027377771.1

59. 2-acyl-glycerophospho-glycerol acyltransferase (n-C14:1) (2AGPGAT141)
   2-Acyl-sn-glycero-3-phosphoglycerol (n-C14:1) + ATP + Tetradecenoate (n-C14:1) → AMP + Phosphatidylglycerol (ditetradec-7-enoyl, n-C14:1) + Diphosphate  (cytosol)
   Genes: WP_027377771.1

60. Phosphatidate phosphatase (periplasmic, n-C12:0) (PAPA120pp)
   H2O + 1,2-didodecanoyl-sn-glycerol 3-phosphate → 1,2-Diacyl-sn-glycerol (didodecanoyl, n-C12:0) + Phosphate  (periplasm)

61. Phosphatidate phosphatase (periplasmic, n-C14:0) (PAPA140pp)
   H2O + 1,2-ditetradecanoyl-sn-glycerol 3-phosphate → 1,2-Diacyl-sn-glycerol (ditetradecanoyl, n-C14:0) + Phosphate  (periplasm)

62. Phosphatidate phosphatase (periplasmic, n-C16:0) (PAPA160pp), EC 3.1.3.4
   H2O + 1,2-dihexadecanoyl-sn-glycerol 3-phosphate → 1,2-Diacyl-sn-glycerol (dihexadecanoyl, n-C16:0) + Phosphate  (periplasm)

63. Phosphatidate phosphatase (periplasmic, n-C16:1) (PAPA161pp)
   H2O + 1,2-dihexadec-9-enoyl-sn-glycerol 3-phosphate → 1,2-Diacyl-sn-glycerol (dihexadec-9-enoyl, n-C16:1) + Phosphate  (periplasm)

64. Phosphatidate phosphatase (periplasmic, n-C18:0) (PAPA180pp)
   H2O + 1,2-dioctadecanoyl-sn-glycerol 3-phosphate → 1,2-Diacyl-sn-glycerol (dioctadecanoyl, n-C18:0) + Phosphate  (periplasm)

65. Phosphatidate phosphatase (periplasmic, n-C18:1) (PAPA181pp)
   H2O + 1,2-dioctadec-11-enoyl-sn-glycerol 3-phosphate → 1,2-Diacyl-sn-glycerol (dioctadec-11-enoyl, n-C18:1) + Phosphate  (periplasm)

66. Phospholipase A1 (phosphatidate, n-C16:1) (periplasm) (PLIPA1A161pp)
   H2O + 1,2-dihexadec-9-enoyl-sn-glycerol 3-phosphate → 2-hexadec-9-enoyl-sn-glycerol 3-phosphate + Hexadecenoate (n-C16:1)  (periplasm)

67. Phospholipase A1 (phosphatidate, n-C18:0) (periplasm) (PLIPA1A180pp), EC 3.1.1.32
   H2O + 1,2-dioctadecanoyl-sn-glycerol 3-phosphate → 2-octadecanoyl-sn-glycerol 3-phosphate + Octadecanoate (n-C18:0)  (periplasm)

68. Phospholipase A1 (phosphatidate, n-C18:1) (periplasm) (PLIPA1A181pp)
   H2O + 1,2-dioctadec-11-enoyl-sn-glycerol 3-phosphate → 2-octadec-11-enoyl-sn-glycerol 3-phosphate + Octadecenoate (n-C18:1)  (periplasm)

69. Phospholipase A1 (phosphatidylethanolamine, n-C12:0) (periplasm) (PLIPA1E120pp)
   H2O + Phosphatidylethanolamine (didodecanoyl, n-C12:0) → 2-Acyl-sn-glycero-3-phosphoethanolamine (n-C12:0) + Dodecanoate (n-C12:0) + H+  (periplasm)

70. Phospholipase A1 (phosphatidylethanolamine, n-C14:0) (periplasm) (PLIPA1E140pp)
   H2O + Phosphatidylethanolamine (ditetradecanoyl, n-C14:0) → 2-Acyl-sn-glycero-3-phosphoethanolamine (n-C14:0) + H+ + Tetradecanoate (n-C14:0)  (periplasm)

71. Phospholipase A1 (phosphatidylethanolamine, n-C14:1) (periplasm) (PLIPA1E141pp)
   H2O + Phosphatidylethanolamine (ditetradec-7-enoyl, n-C14:1) → 2-Acyl-sn-glycero-3-phosphoethanolamine (n-C14:1) + H+ + Tetradecenoate (n-C14:1)  (periplasm)

72. Phospholipase A1 (phosphatidylglycerol, n-C12:0) (periplasm) (PLIPA1G120pp)
   H2O + Phosphatidylglycerol (didodecanoyl, n-C12:0) → 2-Acyl-sn-glycero-3-phosphoglycerol (n-C12:0) + Dodecanoate (n-C12:0) + H+  (periplasm)

73. Phospholipase A1 (phosphatidylglycerol, n-C14:0) (periplasm) (PLIPA1G140pp)
   H2O + Phosphatidylglycerol (ditetradecanoyl, n-C14:0) → 2-Acyl-sn-glycero-3-phosphoglycerol (n-C14:0) + H+ + Tetradecanoate (n-C14:0)  (periplasm)

74. Phospholipase A1 (phosphatidylglycerol, n-C14:1) (periplasm) (PLIPA1G141pp)
   H2O + Phosphatidylglycerol (ditetradec-7-enoyl, n-C14:1) → 2-Acyl-sn-glycero-3-phosphoglycerol (n-C14:1) + H+ + Tetradecenoate (n-C14:1)  (periplasm)

75. Phospholipase A1 (phosphatidylglycerol, n-C16:0) (periplasm) (PLIPA1G160pp)
   H2O + Phosphatidylglycerol (dihexadecanoyl, n-C16:0) → 2-Acyl-sn-glycero-3-phosphoglycerol (n-C16:0) + H+ + Hexadecanoate (n-C16:0)  (periplasm)

76. Phospholipase A1 (phosphatidylglycerol, n-C16:1) (periplasm) (PLIPA1G161pp)
   H2O + Phosphatidylglycerol (dihexadec-9-enoyl, n-C16:1) → 2-Acyl-sn-glycero-3-phosphoglycerol (n-C16:1) + H+ + Hexadecenoate (n-C16:1)  (periplasm)

77. Phospholipase A1 (phosphatidylglycerol, n-C18:0) (periplasm) (PLIPA1G180pp)
   H2O + Phosphatidylglycerol (dioctadecanoyl, n-C18:0) → 2-Acyl-sn-glycero-3-phosphoglycerol (n-C18:0) + H+ + Octadecanoate (n-C18:0)  (periplasm)

78. Phospholipase A1 (phosphatidylglycerol, n-C18:1) (periplasm) (PLIPA1G181pp)
   H2O + Phosphatidylglycerol (dioctadec-11-enoyl, n-C18:1) → 2-Acyl-sn-glycero-3-phosphoglycerol (n-C18:1) + H+ + Octadecenoate (n-C18:1)  (periplasm)

79. Phospholipase A2 (phosphatidylethanolamine, n-C12:0) (periplasm) (PLIPA2E120pp)
   H2O + Phosphatidylethanolamine (didodecanoyl, n-C12:0) → 1-Acyl-sn-glycero-3-phosphoethanolamine (n-C12:0) + Dodecanoate (n-C12:0) + H+  (periplasm)

80. Lysophospholipase L1 (2-acylglycerophosphoethanolamine, n-C12:0) (periplasm) (LPLIPAL1E120pp)
   1-Acyl-sn-glycero-3-phosphoethanolamine (n-C12:0) + H2O → Dodecanoate (n-C12:0) + Sn-Glycero-3-phosphoethanolamine + H+  (periplasm)

81. Phospholipase A2 (phosphatidylethanolamine, n-C14:0) (periplasm) (PLIPA2E140pp)
   H2O + Phosphatidylethanolamine (ditetradecanoyl, n-C14:0) → 1-Acyl-sn-glycero-3-phosphoethanolamine (n-C14:0) + H+ + Tetradecanoate (n-C14:0)  (periplasm)

82. Lysophospholipase L1 (2-acylglycerophosphoethanolamine, n-C14:0) (periplasm) (LPLIPAL1E140pp)
   1-Acyl-sn-glycero-3-phosphoethanolamine (n-C14:0) + H2O → Sn-Glycero-3-phosphoethanolamine + H+ + Tetradecanoate (n-C14:0)  (periplasm)

83. Phospholipase A2 (phosphatidylethanolamine, n-C16:0) (periplasm) (PLIPA2E160pp)
   H2O + Phosphatidylethanolamine (dihexadecanoyl, n-C16:0) → 1-Acyl-sn-glycero-3-phosphoethanolamine (n-C16:0) + H+ + Hexadecanoate (n-C16:0)  (periplasm)

84. Lysophospholipase L1 (2-acylglycerophosphoethanolamine, n-C16:0) (periplasm) (LPLIPAL1E160pp)
   1-Acyl-sn-glycero-3-phosphoethanolamine (n-C16:0) + H2O → Sn-Glycero-3-phosphoethanolamine + H+ + Hexadecanoate (n-C16:0)  (periplasm)

85. Phospholipase A2 (phosphatidylethanolamine, n-C18:0) (periplasm) (PLIPA2E180pp)
   H2O + Phosphatidylethanolamine (dioctadecanoyl, n-C18:0) → 1-Acyl-sn-glycero-3-phosphoethanolamine (n-C18:0) + H+ + Octadecanoate (n-C18:0)  (periplasm)

86. Lysophospholipase L1 (2-acylglycerophosphoethanolamine, n-C18:0) (periplasm) (LPLIPAL1E180pp)
   1-Acyl-sn-glycero-3-phosphoethanolamine (n-C18:0) + H2O → Sn-Glycero-3-phosphoethanolamine + H+ + Octadecanoate (n-C18:0)  (periplasm)